Pathway: Taste transduction - Ursus arctos (brown bear)
KEGG pathway uah04742
Organism: Ursus arctos (brown bear) (Eukaryotes > Animals > Mammals > Carnivora)
Derived from the reference map by orthology, which does not show that the pathway is active here.
Class: Organismal Systems > Sensory system

[Interactions and regulation (reference wiring, genes placed by orthology)]
- Saccharin sodium anhydrous/Acesulfame potassium (NF)/Cyclamate activates the complex of TAS1R3 + TAS1R2.
- The complex of TAS1R3 + TAS1R2 activates GNAT3/GNB3/GNG13.
- GNAT3/GNB3/GNG13 activates PLCB2 group (PLCB2, PLCB3, PLCB1, PLCB4) and PDE1A/PDE1B/PDE1C.
- PLCB2 group activates D-myo-Inositol 1,4,5-trisphosphate.
- D-myo-Inositol 1,4,5-trisphosphate activates ITPR3.
- Sucrose/D-Fructose/D-Glucose activates the complex of TAS1R3 + TAS1R2.
- D-Phenylalanine/D-Alanine/D-Serine activates the complex of TAS1R3 + TAS1R2.
- ADCY4/ADCY6/ADCY8 activates 3',5'-Cyclic AMP.
- 3',5'-Cyclic AMP activates PRKACA/PRKACB.
- TAS1R2 binds TAS1R3.
- Calcium cation activates TRPM5.
- SCN3A/SCN9A/113250826 [SCN2A] activates CALHM1.
- GMP activates GRM1/GRM4 and TAS1R3.
- TAS1R3 activates GNAT3/GNB3/GNG13.
- IMP activates GRM1/GRM4 and TAS1R3.
- L-Glutamate activates GRM1/GRM4 and TAS1R3.
- Acetylcholine activates CHRM3.
- CHRM3 indirectly activates CALHM1.
- ATP activates P2RX2, P2RX3, P2RY1 and P2RY4.
- Hydrochloric acid activates PKD2L1.
- Citrate activates PKD2L1.
- (S)-Malate activates PKD2L1.
- 4-Aminobutanoate activates GABBR1/GABBR2 and GABRA3 group (GABRA3, GABRA2, GABRA4, GABRA5, GABRA6, GABRA1).
- Serotonin activates HTR1A group (HTR1A, HTR1B, HTR1E, HTR1D, HTR1F).
- Serotonin activates HTR3A/113254447 [HTR3] by binding.

[Genes]
- ENTPD2 (113248650): ectonucleoside triphosphate diphosphohydrolase 2 isoform X1 [K01509; EC 3.6.1.-]
- CHRM3 (113258945): muscarinic acetylcholine receptor M3 [K04131]
- HTR1A (113254932): 5-hydroxytryptamine receptor 1A [K04153]
- HTR1B (113261102): 5-hydroxytryptamine receptor 1B [K04153]
- HTR1E (113264852): 5-hydroxytryptamine receptor 1E [K04153]
- HTR1D (113268531): 5-hydroxytryptamine receptor 1D [K04153]
- HTR1F (123001133): 5-hydroxytryptamine receptor 1F [K04153]
- P2RY1 (113254080): P2Y purinoceptor 1 [K04270]
- P2RY4 (113245647): P2Y purinoceptor 4 [K04271]
- CACNA1A (113247199): voltage-dependent P/Q-type calcium channel subunit alpha-1A [K04344]
- PRKACA (113247197): cAMP-dependent protein kinase catalytic subunit alpha [K04345; EC 2.7.11.11]
- PRKACB (113254486): cAMP-dependent protein kinase catalytic subunit beta isoform X1 [K04345; EC 2.7.11.11]
- GNG13 (113245403): guanine nucleotide-binding protein G(I)/G(S)/G(O) subunit gamma-13 [K04547]
- GRM1 (113259527): metabotropic glutamate receptor 1 isoform X1 [K04603]
- GRM4 (113243819): metabotropic glutamate receptor 4 isoform X1 [K04607]
- GABBR1 (113249565): gamma-aminobutyric acid type B receptor subunit 1 isoform X1 [K04615]
- GABBR2 (113260410): gamma-aminobutyric acid type B receptor subunit 2 [K04615]
- TAS1R2 (113270691): taste receptor type 1 member 2 [K04625]
- TAS1R3 (113270638): taste receptor type 1 member 3 [K04626]
- 113254447: 5-hydroxytryptamine receptor 3C-like [K04819]
- HTR3A (113259788): 5-hydroxytryptamine receptor 3A [K04819]
- SCNN1A (113257984): amiloride-sensitive sodium channel subunit alpha [K04824]
- SCNN1B (113267571): amiloride-sensitive sodium channel subunit beta [K04825]
- SCNN1G (113267570): amiloride-sensitive sodium channel subunit gamma [K04827]
- ASIC2 (113268979): acid-sensing ion channel 2 [K04828]
- 113250826: voltage-gated sodium channel type II alpha [K04834]
- SCN3A (113250827): voltage-gated sodium channel type III alpha [K04836]
- SCN9A (113250819): voltage-gated sodium channel type IX alpha [K04841]
- CACNA1C (113258052): voltage-dependent L-type calcium channel subunit alpha-1C isoform X1 [K04850]
- KCNK5 (113243894): potassium channel subfamily K member 5 [K04916]
- HCN4 (113240947): hyperpolarization activated cyclic nucleotide-gated potassium channel 4 [K04957]
- ITPR3 (113243814): inositol 1,4,5-trisphosphate receptor type 3 isoform X1 [K04960]
- TRPM5 (113243933): transient receptor potential cation channel subfamily M member 5 [K04980]
- PKD2L1 (113251831): polycystin 2L1 [K04990]
- GABRA3 (113246816): gamma-aminobutyric acid receptor subunit alpha-3 [K05175]
- GABRA2 (113262455): gamma-aminobutyric acid receptor subunit alpha-2 isoform X1 [K05175]
- GABRA4 (113262456): gamma-aminobutyric acid receptor subunit alpha-4 isoform X1 [K05175]
- GABRA5 (113263589): gamma-aminobutyric acid receptor subunit alpha-5 [K05175]
- GABRA6 (113263883): gamma-aminobutyric acid receptor subunit alpha-6 [K05175]
- GABRA1 (113264052): gamma-aminobutyric acid receptor subunit alpha-1 [K05175]
- P2RX2 (113266840): P2X purinoceptor 2 [K05216]
- P2RX3 (113246387): P2X purinoceptor 3 [K05217]
- PLCB2 (113242038): 1-phosphatidylinositol 4,5-bisphosphate phosphodiesterase beta-2 isoform X1 [K05858; EC 3.1.4.11]
- PLCB3 (113244175): 1-phosphatidylinositol 4,5-bisphosphate phosphodiesterase beta-3 [K05858; EC 3.1.4.11]
- PLCB1 (113258243): 1-phosphatidylinositol 4,5-bisphosphate phosphodiesterase beta-1 isoform X1 [K05858; EC 3.1.4.11]
- PLCB4 (113258346): 1-phosphatidylinositol 4,5-bisphosphate phosphodiesterase beta-4 [K05858; EC 3.1.4.11]
- GNB3 (113257958): guanine nucleotide-binding protein G(I)/G(S)/G(T) subunit beta-3 [K07825]
- ADCY4 (113246056): adenylate cyclase type 4 isoform X1 [K08044; EC 4.6.1.1]
- ADCY6 (113257671): adenylate cyclase type 6 isoform X1 [K08046; EC 4.6.1.1]
- ADCY8 (113252717): adenylate cyclase type 8 [K08048; EC 4.6.1.1]
- 113257410: taste receptor type 2 [K08474]
- 113257411: taste receptor type 2 [K08474]
- TAS2R8 (113257412): taste receptor type 2 [K08474]
- TAS2R7 (113257413): taste receptor type 2 [K08474]
- 113257881: taste receptor type 2 [K08474]
- 113257882: taste receptor type 2 [K08474]
- TAS2R10 (113257884): taste receptor type 2 [K08474]
- 113258075: taste receptor type 2 [K08474]
- TAS2R9 (113258076): taste receptor type 2 [K08474]
- TAS2R1 (113260732): taste receptor type 2 [K08474]
- 113260776: taste receptor type 2 [K08474]
- TAS2R38 (113265252): taste receptor type 2 [K08474]
- TAS2R3 (113265258): taste receptor type 2 [K08474]
- TAS2R5 (113265273): taste receptor type 2 [K08474]
- TAS2R41 (113265559): taste receptor type 2 [K08474]
- TAS2R16 (113266532): taste receptor type 2 [K08474]
- TAS2R39 (113266659): taste receptor type 2 [K08474]
- TAS2R40 (113266665): taste receptor type 2 [K08474]
- TAS2R60 (113267165): taste receptor type 2 [K08474]
- TAS2R4 (123001744): taste receptor type 2 [K08474]
- 123001890: taste receptor type 2 [K08474]
- PDE1A (113250695): dual specificity calcium/calmodulin-dependent 3',5'-cyclic nucleotide phosphodiesterase 1A isoform X3 [K13755; EC 3.1.4.17]
- PDE1B (113257511): dual specificity calcium/calmodulin-dependent 3',5'-cyclic nucleotide phosphodiesterase 1B isoform X2 [K13755; EC 3.1.4.17]
- PDE1C (113262440): dual specificity calcium/calmodulin-dependent 3',5'-cyclic nucleotide phosphodiesterase 1C isoform X1 [K13755; EC 3.1.4.17]
- GNAT3 (113259218): guanine nucleotide-binding protein G(t) subunit alpha 3 [K19729]
- CALHM1 (113251659): calcium homeostasis modulator protein 1 [K19738]
